# Cysteine and methionine metabolism - Flexistipes sinusarabici
KEGG pathway fsi00270
Organism: Flexistipes sinusarabici (Prokaryotes > Bacteria > Deferribacterota > Flexistipes)
The steps and any description are KEGG's general ones. This genome's genes are matched to them by orthology.
Class: Metabolism > Amino acid metabolism

Cysteine and methionine are sulfur-containing amino acids. Cysteine is synthesized from serine through different pathways in different organism groups. In bacteria and plants, cysteine is converted from serine (via acetylserine) by transfer of hydrogen sulfide. In animals, methionine-derived homocysteine is used as sulfur source and its condensation product with serine (cystathionine) is converted to cysteine. Cysteine is metabolized to pyruvate in multiple routes. Methionine is an essential amino acid, which animals cannot synthesize. In bacteria and plants, methionine is synthesized from aspartate. S-Adenosylmethionine (SAM), synthesized from methionine and ATP, is a methyl group donor in many important transfer reactions including DNA methylation for regulation of gene expression. SAM may also be used to regenerate methionine in the methionine salvage pathway.

Cysteine biosynthesis, serine => cysteine (module M00021, complete in this genome):
1. L-Serine <=> O-Acetyl-L-serine. L-Serine + Acetyl-CoA <=> O-Acetyl-L-serine + CoA (R00586, EC 2.3.1.30). Catalysed by serine O-acetyltransferase: Flexsi_2108.
2. O-Acetyl-L-serine + Hydrogen sulfide => L-Cysteine. O-Acetyl-L-serine + Hydrogen sulfide <=> L-Cysteine + Acetate (R00897, EC 2.5.1.47). Catalysed by cysteine synthase: Flexsi_0612.

Methionine biosynthesis, aspartate => homoserine => methionine (module M00017, partly present):
1. L-Aspartate => 4-Phospho-L-aspartate. ATP + L-Aspartate <=> ADP + 4-Phospho-L-aspartate (R00480, EC 2.7.2.4). Catalysed by aspartate kinase: Flexsi_1120.
2. 4-Phospho-L-aspartate => L-Aspartate 4-semialdehyde. L-Aspartate 4-semialdehyde + Orthophosphate + NADP+ <=> 4-Phospho-L-aspartate + NADPH + H+ (R02291, EC 1.2.1.11). Catalysed by aspartate-semialdehyde dehydrogenase: Flexsi_1183.
3. L-Aspartate 4-semialdehyde <=> L-Homoserine. L-Homoserine + NAD+ <=> L-Aspartate 4-semialdehyde + NADH + H+ (R01773, EC 1.1.1.3). Catalysed by homoserine dehydrogenase: Flexsi_1118. Alternatively: L-Homoserine + NADP+ <=> L-Aspartate 4-semialdehyde + NADPH + H+ (R01775, EC 1.1.1.3). Catalysed by homoserine dehydrogenase: Flexsi_1118.
4. L-Homoserine <=> O-Succinyl-L-homoserine. Succinyl-CoA + L-Homoserine <=> CoA + O-Succinyl-L-homoserine (R01777, EC 2.3.1.46). Catalysed by homoserine O-acetyltransferase/O-succinyltransferase: Flexsi_2112.
5. O-Succinyl-L-homoserine => L-Cystathionine. Reaction R03260. No gene is listed for this step.
6. From the product of step 3: L-Homoserine => O-Phospho-L-homoserine. Reaction R01771. No gene is listed for this step.
7. O-Phospho-L-homoserine => L-Cystathionine. Reaction R13363. No gene is listed for this step.
8. L-Cystathionine => L-Homocysteine. Reaction R01286. No gene is listed for this step.
9. L-Homocysteine => L-Methionine. 5-Methyltetrahydrofolate + L-Homocysteine <=> Tetrahydrofolate + L-Methionine (R00946, EC 2.1.1.13). Catalysed by 5-methyltetrahydrofolate--homocysteine methyltransferase: Flexsi_1937.

Methionine degradation (module M00035, partly present):
1. L-Methionine => S-Adenosyl-L-methionine. Orthophosphate + Diphosphate + S-Adenosyl-L-methionine <=> ATP + L-Methionine + H2O (R00177, EC 2.5.1.6). Catalysed by S-adenosylmethionine synthetase: Flexsi_1470.
2. S-Adenosyl-L-methionine => S-Adenosyl-L-homocysteine. Reaction R04858. No gene is listed for this step.
3. S-Adenosyl-L-homocysteine => L-Homocysteine. S-Adenosyl-L-homocysteine + H2O <=> Adenosine + L-Homocysteine (R00192, EC 3.13.2.1). Catalysed by adenosylhomocysteinase: Flexsi_0168.
4. L-Serine + L-Homocysteine => L-Cystathionine. Reaction R01290. No gene is listed for this step.

Further reactions:
  S-Adenosyl-L-methionine => S-Adenosylmethioninamine. S-Adenosyl-L-methionine + H+ <=> S-Adenosylmethioninamine + CO2 (R00178, EC 4.1.1.50). Catalysed by S-adenosylmethionine decarboxylase: Flexsi_1185.
  S-Adenosylmethioninamine => 5'-Methylthioadenosine. S-Adenosylmethioninamine + Putrescine <=> 5'-Methylthioadenosine + Spermidine (R01920, EC 2.5.1.16). Catalysed by spermidine synthase: Flexsi_1187.
  5'-Methylthioadenosine => S-Methyl-5-thio-D-ribose 1-phosphate. 5'-Methylthioadenosine + Orthophosphate <=> Adenine + S-Methyl-5-thio-D-ribose 1-phosphate (R01402, EC 2.4.2.28). Catalysed by purine-nucleoside/S-methyl-5'-thioadenosine phosphorylase / adenosine deaminase: Flexsi_0910.
  S-Methyl-5-thio-D-ribose 1-phosphate <=> S-Methyl-5-thio-D-ribulose 1-phosphate (R04420, EC 5.3.1.23). Catalysed by methylthioribose-1-phosphate isomerase: Flexsi_2097.
  Methanethiol => L-Methionine. O-Acetyl-L-homoserine + Methanethiol <=> L-Methionine + Acetate (R00651, EC 2.5.1.49). Catalysed by O-acetylhomoserine (thiol)-lyase: Flexsi_0580, Flexsi_0611.
  5'-Methylthioadenosine => 5'-S-Methyl-5'-thioinosine. 5'-Methylthioadenosine + H2O <=> 5'-S-Methyl-5'-thioinosine + Ammonia (R09660, EC 3.5.4.31). Catalysed by 5-methylthioadenosine/S-adenosylhomocysteine deaminase: Flexsi_1435.
  5'-S-Methyl-5'-thioinosine => S-Methyl-5-thio-D-ribose 1-phosphate. 5'-S-Methyl-5'-thioinosine + Orthophosphate <=> Hypoxanthine + S-Methyl-5-thio-D-ribose 1-phosphate (R09668, EC 2.4.2.44). Catalysed by 5'-methylthioinosine phosphorylase: Flexsi_1803.
  L-Homocysteine => L-Methionine. Betaine + L-Homocysteine <=> N,N-Dimethylglycine + L-Methionine (R02821, EC 2.1.1.5). Catalysed by betaine-homocysteine S-methyltransferase: Flexsi_0945.
  S-Inosyl-L-homocysteine => S-Adenosyl-L-homocysteine. S-Adenosyl-L-homocysteine + H2O <=> S-Inosyl-L-homocysteine + Ammonia (R00193, EC 3.5.4.28). Catalysed by 5-methylthioadenosine/S-adenosylhomocysteine deaminase: Flexsi_1435.
  L-Homoserine => O-Acetyl-L-homoserine. Acetyl-CoA + L-Homoserine <=> CoA + O-Acetyl-L-homoserine (R01776, EC 2.3.1.31). Catalysed by homoserine O-acetyltransferase/O-succinyltransferase: Flexsi_2112.
  O-Acetyl-L-homoserine => L-Homocysteine. O-Acetyl-L-homoserine + Hydrogen sulfide <=> L-Homocysteine + Acetate (R01287, EC 2.5.1.49). Catalysed by O-acetylhomoserine (thiol)-lyase: Flexsi_0580, Flexsi_0611.
  O-Acetyl-L-homoserine => L-Homocysteine. O-Acetyl-L-homoserine + Thiosulfate + Thioredoxin + H+ <=> L-Homocysteine + Sulfite + Thioredoxin disulfide + Acetate (R02026). Catalysed by O-acetylhomoserine (thiol)-lyase: Flexsi_0580, Flexsi_0611.
  2-Oxobutanoate <=> (S)-2-Aminobutanoate. (S)-2-Aminobutanoate + 2-Oxoglutarate <=> 2-Oxobutanoate + L-Glutamate (R10991, EC 2.6.1.42). Catalysed by branched-chain amino acid aminotransferase: Flexsi_0231.
  3-Sulfino-L-alanine => 3-Sulfinylpyruvate. 3-Sulfino-L-alanine + 2-Oxoglutarate <=> 3-Sulfinylpyruvate + L-Glutamate (R02619, EC 2.6.1.1). Catalysed by aspartate aminotransferase: Flexsi_2202.
  L-Cysteine <=> Mercaptopyruvate. L-Cysteine + 2-Oxoglutarate <=> Mercaptopyruvate + Glutamate (R00896, EC 2.6.1.1). Catalysed by aspartate aminotransferase: Flexsi_2202.
  L-Cysteate <=> 3-Sulfopyruvate. L-Cysteate + 2-Oxoglutarate <=> 3-Sulfopyruvate + L-Glutamate (R02433, EC 2.6.1.1). Catalysed by aspartate aminotransferase: Flexsi_2202.
  L-Cysteine <=> D-Cysteine (R00903, EC 5.1.1.10). Catalysed by amino-acid racemase: Flexsi_2247.
  3-Phosphonooxypyruvate <=> 3-Phospho-D-glycerate. 3-Phospho-D-glycerate + NAD+ <=> 3-Phosphonooxypyruvate + NADH + H+ (R01513, EC 1.1.1.95). Catalysed by D-3-phosphoglycerate dehydrogenase / 2-oxoglutarate reductase: Flexsi_1061.
  O-Phospho-L-serine => L-Cysteine. O-Phospho-L-serine + Hydrogen sulfide <=> L-Cysteine + Orthophosphate (R07274, EC 2.5.1.47). Catalysed by cysteine synthase: Flexsi_0612.
  (2R)-3-Sulfolactate <=> 3-Sulfopyruvate. (2R)-3-Sulfolactate + NAD+ <=> 3-Sulfopyruvate + NADH + H+ (R07136, EC 1.1.1.37). Catalysed by malate dehydrogenase: Flexsi_0688.

Compounds on the reference map, across all species:
S-Adenosyl-L-methionine; S-Adenosyl-L-homocysteine; Pyruvate; L-Alanine; L-Aspartate; Glutathione; Sulfate; L-Serine; L-Methionine; Sulfite; L-Cysteine; 2-Oxobutanoate; L-Homocysteine; 5'-Methylthioadenosine; 3-Phospho-D-glycerate; L-Homoserine; Hydrogen sulfide; Methanethiol; L-Aspartate 4-semialdehyde; L-Cystine; L-Cysteate; 3-Sulfino-L-alanine; D-Cysteine; Mercaptopyruvate; O-Acetyl-L-serine; O-Phospho-L-serine; O-Acetyl-L-homoserine; O-Phospho-L-homoserine; O-Succinyl-L-homoserine; S-Adenosylmethioninamine; 4-Methylthio-2-oxobutanoic acid; 1-Aminocyclopropane-1-carboxylate; L-Homocystine; Thiocysteine; Dehydroalanine; L-Cystathionine; (S)-2-Aminobutanoate; L-Methionine S-oxide; 4-Phospho-L-aspartate; 5-Methylthio-D-ribose; N-Formylmethionine; 3-Phosphonooxypyruvate; S-Inosyl-L-homocysteine; S-Ribosyl-L-homocysteine; S-Methyl-5-thio-D-ribose 1-phosphate; S-Methyl-5-thio-D-ribulose 1-phosphate; Nicotianamine; Aminoacyl-L-methionine; S-Glutathionyl-L-cysteine; 3-Sulfinylpyruvate; 3-Sulfopyruvate; 3-Mercaptolactate; S-Sulfo-L-cysteine; Ethylene; 3-(Methylthio)propanoate; Sulfur dioxide; 1-Deoxy-D-xylulose 5-phosphate; HSO3-; (S)-3-Sulfolactate; (2R)-3-Sulfolactate; 1,2-Dihydroxy-5-(methylthio)pent-1-en-3-one; 2,3-Diketo-5-methylthiopentyl-1-phosphate; 2-Hydroxy-3-keto-5-methylthiopentenyl-1-phosphate; N-Acyl-L-homoserine lactone; 5'-S-Methyl-5'-thioinosine; gamma-L-Glutamyl-L-2-aminobutyrate; Ophthalmate; S-Methyl-1-thio-D-xylulose 5-phosphate

Modules complete in this genome:
  Cysteine biosynthesis, serine => cysteine (M00021)

Related pathways:
  Glycolysis / Gluconeogenesis; Alanine, aspartate and glutamate metabolism; Glycine, serine and threonine metabolism; Valine, leucine and isoleucine biosynthesis; Taurine and hypotaurine metabolism; Glutathione metabolism; Pyruvate metabolism; Propanoate metabolism; Pantothenate and CoA biosynthesis; Terpenoid backbone biosynthesis; Sulfur metabolism
